Organism: Linum usitatissimum
Source: FlaxCyc enzyme list, placed on PMN pathways by enzyme name (computationally predicted pathway/genome database)

Reactions in order:
1. chorismate => prephenate (EC 5.4.99.5)
   enzyme: chorismate mutase, encoded by LUS10007444.G, LUS10014114.G, LUS10032998.G, LUS10015378.G, LUS10019795.G
2. prephenate + L-glutamate <=> L-arogenate + 2-oxoglutarate (EC 2.6.1.79)
   no enzyme is linked to this step in the database
3. H+ + L-arogenate => CO2 + H2O + L-phenylalanine (EC 4.2.1.91)
   enzyme: arogenate dehydratase, encoded by LUS10031547.G, LUS10036135.G, LUS10020035.G, LUS10009396.G, LUS10018128.G, LUS10043369.G, LUS10019526.G, LUS10015130.G, LUS10020549.G, LUS10015561.G
4. L-arogenate + NADP+ => L-tyrosine + CO2 + NADPH (EC 1.3.1.78)
   enzyme: arogenate dehydrogenase, encoded by LUS10023121.G, LUS10011483.G
   follows step 2

Genes (17): LUS10007444.G, LUS10014114.G, LUS10032998.G, LUS10015378.G, LUS10019795.G, LUS10031547.G, LUS10036135.G, LUS10020035.G, LUS10009396.G, LUS10018128.G, LUS10043369.G, LUS10019526.G, LUS10015130.G, LUS10020549.G, LUS10015561.G, LUS10023121.G, LUS10011483.G

The pathway described above is: superpathway of L-phenylalanine and L-tyrosine biosynthesis

Identifier: PWY-3481
Pathway class: Amino Acid Biosynthesis
Sub-pathways: L-phenylalanine biosynthesis II; L-tyrosine biosynthesis II
Evidence in the reference record: computational

Summary (from the reference record of this pathway):
The three aromatic amino acids tryptophan, tyrosine, and phenylalanine are all derived from a common precursor chorismate. In tyrosine and phenylalanine biosynthesis, chorismate is first converted to an intermediate prephenate. There are two possible routes to synthesize phenylalanine or tyrosine from the intermediate prephenate: 1) via arogenate by the activity of prephenate aminotransferase, illustrated here, or 2) via phenylpyruvate by the activity of prephenate dehydratase for phenylalanine synthesis, or via hydroxyphenylpyruvate by the activity of prephenate dehydrogenase for tyrosine synthesis. The latter route has been confirmed in many microorganisms including E.coli and yeast. In fact, the two alternative routes have been reported co-exist in microorganisms. However, compiling evidence suggests that many plants may only employ the arogenate route for phenylalanine and tyrosine synthesis. There is so far no sound evidence support the other route in plants.
